2725477.13 (emmamglass/ProbioticsAndWomensHealth): Pyruvate metabolism
Organism: Pseudomonas tohonis
20 reactions and 40 genes.
The model file names no subsystems; reactions are grouped by the subsystem or pathway that their identifiers have in BiGG, VMH, KEGG or MetaCyc, so a group may be only a fragment of its pathway.
Identifiers like pset:THL1_3629 are KEGG genes, often of other species, which seem to stand in for this genome's matching genes.

reaction | equation | compartment | EC | gene rule | PMID
rxn33079_c: Glyoxalase Ii | (R)-S-Lactoylglutathione + H2O ⇌ D-Lactate + GSH + H+ | cytosol | 3.1.2.6 | pset:THL1_3629 or stro:STRMOE7_16660 or pre:PCA10_47840 or msv:Mesil_2631 or smaz:LH19_12100 or srg:XF24_00487 | -
rxn38132_c: (R)-S-Lactoylglutathione methylglyoxal-lyase (isomerizing) | (R)-S-Lactoylglutathione ⇌ GSH + 2-Oxopropanal | cytosol | 4.4.1.5 | myn:MyAD_16765 or fri:FraEuI1c_1257 or palc:A0T30_09975 or bme:BMEII0415 or ssia:A7J05_24315 or rsq:Rsph17025_3968 or bme:BMEI0164 or dmt:DESME_04090 or pcv:BCS7_06330 or chrm:FYK34_07495 | -
rxn33207_c: D-Lactaldehyde Dehydrogenase | D-Lactaldehyde + NAD ⇌ NADH + H+ + 2-Oxopropanal | cytosol | 1.1.1.21, 1.1.1.78, 1.1.1.79 | svc:STVA_49260 | -
rxn38862_c: Aldehyde Dehydrogenase | H2O + NAD + 2-Oxopropanal ⇌ NADH + Pyruvate + 2 H+ | cytosol | 1.2.1.22, 1.2.1.23, 1.2.1.3 | pmk:MDS_2679 | -
rxn33266_c: ATP:pyruvate, water phosphotransferase | H2O + ATP + Pyruvate → Phosphoenolpyruvate + Phosphate + AMP + 3 H+ | cytosol | 2.7.9.2 | pre:PCA10_37180 | -
rxn32421_c: Phosphoenolpyruvate Carboxylase | H2O + CO2 + Phosphoenolpyruvate ⇌ Phosphate + Oxaloacetate + H+ | cytosol | 4.1.1.31 | pre:PCA10_45720 | -
rxn00935_c: (S)-Malate:(acceptor) oxidoreductase | FAD + L-Malate ⇌ Oxaloacetate + FADH2 | cytosol | 1.1.5.4 | pre:PCA10_32070 or pre:PCA10_48060 | -
rxn00162_c: Oxaloacetate Carboxy-Lyase (Pyruvate-Forming) | Oxaloacetate + H+ → CO2 + Pyruvate | cytosol | 1.1.1.38, 1.1.1.40, 4.1.1.112 | pset:THL1_5159 | -
rxn34235_c: D-Lactate Dehydrogenase | NAD + D-Lactate ⇌ NADH + Pyruvate + H+ | cytosol | 1.1.1.28 | ppx:T1E_3672 or pre:PCA10_44720 | -
rxn37872_c: 'malic' enzyme | NAD + L-Malate ⇌ NADH + CO2 + Pyruvate | cytosol | 1.1.1.38, 1.1.1.39 | cyi:CBM981_0512 | -
rxn35452_c: L-Lactate Dehydrogenase (Ferricytochrome) | 2 Cytochrome c3+ + L-Lactate ⇌ Pyruvate + 2 H+ + 2 Cytochrome c2+ | cytosol | 1.1.2.3 | spiu:SPICUR_03650 or pre:PCA10_49370 | -
rxn01667_c: NTP:pyruvate O2-phosphotransferase | NTP + Pyruvate ⇌ NDP + Phosphoenolpyruvate + H+ | cytosol | 2.7.1.40 | pset:THL1_4675 or pset:THL1_1895 | -
rxn27983_c: Malate Dehydrogenase (Oxaloacetate Decarboxylating) (Nadp+) | NADP + L-Malate ⇌ NADPH + CO2 + Pyruvate | cytosol | 1.1.1.40 | pset:THL1_5308 | -
rxn34196_c: Acylphosphatase | Acetylphosphate + H2O → Phosphate + Acetate + H+ | cytosol | 3.6.1.7 | pset:THL1_4483 | -
rxn32413_c: ATP:acetate adenylyltransferase | ATP + Acetate → Acetyl adenylate + PPi | cytosol | 6.2.1.1 | pre:PCA10_32440 or pset:THL1_4296 or hyb:Q5W_03760 or pre:PCA10_48950 or pcon:B0A89_14370 | -
rxn33484_c: Acetyl Adenylate:Coa Acetyltransferase | CoA + Acetyl adenylate ⇌ AMP + Acetyl-CoA + H+ | cytosol | 6.2.1.1 | pre:PCA10_32440 or pset:THL1_4296 or hyb:Q5W_03760 or pre:PCA10_48950 or pcon:B0A89_14370 | -
rxn00677_c: Acetyl-CoA:propanoate CoA-transferase | Acetyl-CoA + Propionate ⇌ Acetate + Propionyl-CoA | cytosol | 2.8.3.1 | pset:THL1_457 | -
rxn34244_c: Malate Synthase | H2O + Acetyl-CoA + Glyoxalate → CoA + H+ + L-Malate | cytosol | 2.3.3.9, 4.1.3.2 | palc:A0T30_04010 | -
rxn30335_c: Acetyl-CoA hydrolase | H2O + Acetyl-CoA → CoA + Acetate + H+ | cytosol | 3.1.2.1 | rle:pRL90030 | -
rxn30087_c: (S)-lactaldehyde:NAD+ oxidoreductase | H2O + NAD + L-Lactaldehyde ⇌ NADH + 2 H+ + L-Lactate | cytosol | 1.2.1.-, 1.2.1.21, 1.2.1.22 | pmk:MDS_2679 | -

Genes: pre:PCA10_32440, pset:THL1_4296, hyb:Q5W_03760, pre:PCA10_48950, pcon:B0A89_14370, pre:PCA10_37180, pset:THL1_3629, stro:STRMOE7_16660, pre:PCA10_47840, msv:Mesil_2631, smaz:LH19_12100, srg:XF24_00487, myn:MyAD_16765, fri:FraEuI1c_1257, palc:A0T30_09975, bme:BMEII0415, ssia:A7J05_24315, rsq:Rsph17025_3968, bme:BMEI0164, dmt:DESME_04090, pcv:BCS7_06330, chrm:FYK34_07495, pre:PCA10_32070, pre:PCA10_48060, pset:THL1_457, ppx:T1E_3672, pre:PCA10_44720, pset:THL1_5159, cyi:CBM981_0512, spiu:SPICUR_03650, pre:PCA10_49370, pset:THL1_4483, pre:PCA10_45720, pset:THL1_4675, pset:THL1_1895, pset:THL1_5308, palc:A0T30_04010, svc:STVA_49260, pmk:MDS_2679, rle:pRL90030